Acetyl-CoA biosynthesis in Mycolicibacterium fluoranthenivorans

Class: Metabolic intermediate biosynthesis. Proteins placed by automatic annotation (unreviewed entries).

Sub-pathway: acetyl-CoA from acetate
Step 1 of 2: acetate kinase (EC 2.7.2.1). Genes: ackA (FHU31_000980, A0A7X5TWF4)
  acetate + ATP = acetyl phosphate + ADP [RHEA:11352]
Step 2 of 2: phosphate acetyltransferase (EC 2.3.1.8). Genes: FHU31_000979 (A0A7X5TWH6)
  acetyl-CoA + phosphate = acetyl phosphate + CoA [RHEA:19521]
